Phosphatidylethanolamine biosynthesis in Mustela putorius furo

Class: Phospholipid metabolism. Proteins placed by automatic annotation (unreviewed entries).

Sub-pathway: phosphatidylethanolamine from CDP-diacylglycerol
Step 2 of 2: phosphatidylserine decarboxylase (EC 4.1.1.65). Genes: PISD (M3YMY0)
  a 1,2-diacyl-sn-glycero-3-phospho-L-serine + H(+) = a 1,2-diacyl-sn-glycero-3-phosphoethanolamine + CO2 [RHEA:20828]

Not placed at a step:
Other members. Genes: G9KFM3, G9KGR3
